Organism: Vanilla planifolia
Source: MapMan bin assignment (PLAZA 5.0)

Genes assigned to this bin (6):
HPP92_026051, HPP92_013498, HPP92_010868, HPP92_002961, HPP92_005038, HPP92_000804

MapMan bin: Cell wall organisation > pectin > modification and degradation > pectin acetylesterase
Identifier: 21.3.5.4
Parent bin: Cell wall organisation > pectin > modification and degradation
